# RNA biosynthesis > transcriptional regulation > NF-Y transcription factor complex

Organism: Triticum dicoccoides
Source: MapMan bin assignment (PLAZA 5.0)

RNA biosynthesis > transcriptional regulation > NF-Y transcription factor complex > component NF-YA (14):
- LOC119298900 (nuclear transcription factor Y subunit A-10-like)
- LOC119286981 (nuclear transcription factor Y subunit A-7-like)
- LOC119325643 (nuclear transcription factor Y subunit A-4-like)
- LOC119299006 (nuclear transcription factor Y subunit A-7-like)
- LOC119318105 (nuclear transcription factor Y subunit A-4-like)
- LOC119353831 (nuclear transcription factor Y subunit A-7-like)
- LOC119363017 (nuclear transcription factor Y subunit A-7-like)
- TRIDC4AG001760
- TRIDC4BG005880
- LOC119307342 (nuclear transcription factor Y subunit A-7-like)
- LOC119291594 (nuclear transcription factor Y subunit A-7-like)
- LOC119311681 (nuclear transcription factor Y subunit A-10-like)
- TRIDC5BG004480
- LOC119303006 (nuclear transcription factor Y subunit A-10-like)

RNA biosynthesis > transcriptional regulation > NF-Y transcription factor complex > component NF-YB (24):
LOC119293014, LOC119325642, LOC119332311, LOC119332546, LOC119340969, LOC119349653, LOC119353846, LOC119363026, TRIDC1BG061380, TRIDC2AG052050, TRIDC2BG055380, TRIDC3AG050810, TRIDC3AG064530, TRIDC3AG064550, TRIDC3BG057180, TRIDC3BG072910, TRIDC3BG072930, TRIDC6AG043900, TRIDC7AG027110, TRIDC7AG027150, TRIDC7AG027160, TRIDC7AG027180, TRIDC7BG017910, TRIDC7BG017930

RNA biosynthesis > transcriptional regulation > NF-Y transcription factor complex > component NF-YC (16):
LOC119285132, LOC119290980, LOC119316373, LOC119322394, LOC119325954, LOC119327580, LOC119330995, LOC119331713, LOC119337481, LOC119339855, LOC119341095, LOC119350715, LOC119355056, TRIDC1BG059340, TRIDC5AG040090, TRIDC5BG042480

Identifier: 15.5.49
Parent bin: RNA biosynthesis > transcriptional regulation
Child terms with annotated genes: RNA biosynthesis > transcriptional regulation > NF-Y transcription factor complex > component NF-YA (14); RNA biosynthesis > transcriptional regulation > NF-Y transcription factor complex > component NF-YB (24); RNA biosynthesis > transcriptional regulation > NF-Y transcription factor complex > component NF-YC (16)
